# Naphthalene degradation - Bradyrhizobium ontarionense
KEGG pathway boy00626
Organism: Bradyrhizobium ontarionense (Prokaryotes > Bacteria > Alphaproteobacteria > Bradyrhizobium)
Projected from a reference pathway through KEGG orthologs, so not all of it need apply to this organism.
Only part of this genome's gene assignments is listed here.
Class: Metabolism > Xenobiotics biodegradation and metabolism

## Reactions
1-Hydroxymethylnaphthalene => 1-Naphthaldehyde. 1-Hydroxymethylnaphthalene + NAD+ <=> 1-Naphthaldehyde + NADH + H+ (R06917, EC 1.1.1.1). Catalysed by S-(hydroxymethyl)glutathione dehydrogenase / alcohol dehydrogenase: LQG66_20180, LQG66_33950; alcohol dehydrogenase, propanol-preferring: LQG66_02835, adhP (LQG66_10295), LQG66_12110, LQG66_34785.
(2-Naphthyl)methanol => 2-Naphthaldehyde. (2-Naphthyl)methanol + NAD+ <=> 2-Naphthaldehyde + NADH + H+ (R06927, EC 1.1.1.1). Catalysed by S-(hydroxymethyl)glutathione dehydrogenase / alcohol dehydrogenase: LQG66_20180, LQG66_33950; alcohol dehydrogenase, propanol-preferring: LQG66_02835, adhP, LQG66_12110, LQG66_34785.
